Lipoprotein biosynthesis (N-acyl transfer) in Acinetobacter guerrae

Class: Protein modification. Proteins placed by automatic annotation (unreviewed entries).

Member: apolipoprotein N-acyltransferase (EC 2.3.1.269). Genes: lnt (D7V21_12055, A0A3A8EBL6)
  N-terminal S-1,2-diacyl-sn-glyceryl-L-cysteinyl-[lipoprotein] + a glycerophospholipid = N-acyl-S-1,2-diacyl-sn-glyceryl-L-cysteinyl-[lipoprotein] + a 2-acyl-sn-glycero-3-phospholipid + H(+) [RHEA:48228]
